Organism: Homo sapiens

Components:
1. OR10H2 (Olfactory receptor 10H2, UniProt O60403)
2. ANO5 (Anoctamin-5, UniProt Q75V66)
3. ADCK2 (Uncharacterized aarF domain-containing protein kinase 2, UniProt Q7Z695)
4. KCNMB3 (Calcium-activated potassium channel subunit beta-3, UniProt Q9NPA1)
5. MARCHF4 (E3 ubiquitin-protein ligase MARCHF4, UniProt Q9P2E8)

hu.MAP: huMAP3_12171.1
Evidence: machine learning method evidence used in automatic assertion (ECO:0008004)

Complex: Predicted complex ADCK2-ANO5-KCNMB3-MARCHF4 and others
Complex Portal accession: CPX-23970